A KEGG organism pathway
Organism: Rhizobium croatiense (Prokaryotes > Bacteria > Alphaproteobacteria > Rhizobium)
Derived from the reference map by orthology, which does not show that the pathway is active here.

[Reactions]
* Cephalosporin C => Deacetylcephalosporin C. Cephalosporin C + H2O <=> Deacetylcephalosporin C + Acetate (R03062, EC 3.1.1.41). Catalysed by cephalosporin-C deacetylase: PYR68_11130, PYR68_17305.
* Penicillin => Penicilloic acid. Penicillin + H2O <=> Penicilloic acid (R06363, EC 3.5.2.6). Catalysed by beta-lactamase class A: bla (PYR68_04425), PYR68_16450.

This pathway is Penicillin and cephalosporin biosynthesis - Rhizobium croatiense.
KEGG pathway rct00311
Class: Metabolism > Biosynthesis of other secondary metabolites
